Molybdopterin biosynthesis in Prunus persica

Class: Cofactor biosynthesis. Proteins placed by automatic annotation (unreviewed entries).

Member: molybdopterin synthase (EC 2.8.1.12). Genes: PRUPE_4G269700 (M5WHL6)
  2 [molybdopterin-synthase sulfur-carrier protein]-C-terminal-Gly-aminoethanethioate + cyclic pyranopterin phosphate + H2O = molybdopterin + 2 [molybdopterin-synthase sulfur-carrier protein]-C-terminal Gly-Gly + 2 H(+) [RHEA:26333]
Member: molybdopterin molybdotransferase (EC 2.10.1.1); molybdopterin adenylyltransferase (EC 2.7.7.75). Genes: PRUPE_6G153900 (M5VXK4)
  adenylyl-molybdopterin + molybdate = Mo-molybdopterin + AMP + H(+) [RHEA:35047]
  molybdopterin + ATP + H(+) = adenylyl-molybdopterin + diphosphate [RHEA:31331]
Member: molybdopterin-synthase adenylyltransferase (EC 2.7.7.80); molybdopterin synthase sulfurtransferase (EC 2.8.1.11). Genes: MOCS3 (PRUPE_4G221100, M5WMR5)
  [molybdopterin-synthase sulfur-carrier protein]-C-terminal Gly-Gly + ATP + H(+) = [molybdopterin-synthase sulfur-carrier protein]-C-terminal Gly-Gly-AMP + diphosphate [RHEA:43616]
  [molybdopterin-synthase sulfur-carrier protein]-C-terminal Gly-Gly-AMP + S-sulfanyl-L-cysteinyl-[cysteine desulfurase] + AH2 = [molybdopterin-synthase sulfur-carrier protein]-C-terminal-Gly-aminoethanethioate + L-cysteinyl-[cysteine desulfurase] + A + AMP + 2 H(+) [RHEA:48612]
Member: GTP 3',8-cyclase (EC 4.1.99.22). Genes: PRUPE_1G561800 (A0A251RIP4)
  GTP + AH2 + S-adenosyl-L-methionine = (8S)-3',8-cyclo-7,8-dihydroguanosine 5'-triphosphate + 5'-deoxyadenosine + L-methionine + A + H(+) [RHEA:49576]
Member: cyclic pyranopterin monophosphate synthase (EC 4.6.1.17). Genes: PRUPE_2G189500 (A0A251QL89)
  (8S)-3',8-cyclo-7,8-dihydroguanosine 5'-triphosphate = cyclic pyranopterin phosphate + diphosphate [RHEA:49580]
Member: cyclic pyranopterin monophosphate synthase (EC 4.6.1.17); GTP 3',8-cyclase (EC 4.1.99.22). Genes: PRUPE_1G561800 (A0A251RJH4)
  (8S)-3',8-cyclo-7,8-dihydroguanosine 5'-triphosphate = cyclic pyranopterin phosphate + diphosphate [RHEA:49580]
  GTP + AH2 + S-adenosyl-L-methionine = (8S)-3',8-cyclo-7,8-dihydroguanosine 5'-triphosphate + 5'-deoxyadenosine + L-methionine + A + H(+) [RHEA:49576]
Other members. Genes: PRUPE_8G006600 (M5W4X0)
